A KEGG organism pathway
Organism: Nitrospira defluvii (Prokaryotes > Bacteria > Nitrospirota > Nitrospira)
The steps and any description are KEGG's general ones. This genome's genes are matched to them by orthology.

Reaction sequence 1:
1) D-Glucose 1-phosphate => dTDP-glucose. dTTP + D-Glucose 1-phosphate <=> Diphosphate + dTDP-glucose (R02328, EC 2.7.7.24). Catalysed by glucose-1-phosphate thymidylyltransferase: rfbA (NIDE3016).
2) dTDP-glucose => dTDP-4-oxo-6-deoxy-D-glucose. dTDP-glucose <=> dTDP-4-oxo-6-deoxy-D-glucose + H2O (R06513, EC 4.2.1.46). Catalysed by dTDP-glucose 4,6-dehydratase: NIDE2870, rfbB (NIDE3015).
3) dTDP-4-oxo-6-deoxy-D-glucose <=> dTDP-4-dehydro-beta-L-rhamnose (R06514, EC 5.1.3.13). Catalysed by dTDP-4-dehydrorhamnose 3,5-epimerase: rfbC (NIDE4043).
4) dTDP-4-dehydro-beta-L-rhamnose => dTDP-L-rhamnose. dTDP-L-rhamnose + NADP+ <=> dTDP-4-dehydro-beta-L-rhamnose + NADPH + H+ (R02777, EC 1.1.1.133). Catalysed by dTDP-4-dehydrorhamnose reductase: rfbD (NIDE3014), NIDE4374.

Further reactions:
- D-Glucose 1-phosphate <=> D-Glucose 6-phosphate (R08639, EC 5.4.2.2). Catalysed by phosphoglucomutase: pgm (NIDE2083); phosphomannomutase / phosphoglucomutase: manB_pgm (NIDE2983).
- 1D-myo-Inositol 3-phosphate => myo-Inositol. 1D-myo-Inositol 3-phosphate + H2O <=> myo-Inositol + Orthophosphate (R01187, EC 3.1.3.25). Catalysed by myo-inositol-1(or 4)-monophosphatase: suhB (NIDE0161), NIDE4351.
- D-Glucose => D-Glucose 6-phosphate. ATP + D-Glucose <=> ADP + D-Glucose 6-phosphate (R00299, EC 2.7.1.2). Catalysed by glucokinase: glk (NIDE0354).

Name of this pathway: Streptomycin biosynthesis - Nitrospira defluvii
KEGG pathway nde00521
Class: Metabolism > Biosynthesis of other secondary metabolites

Modules complete in this genome:
- dTDP-L-Rha biosynthesis, Glc-1P => dTDP-L-Rha (M00793)
